Organism: Caballeronia choica. Proteins placed by automatic annotation (unreviewed entries).

Sub-pathway: L-homoserine from L-aspartate
Step 1 of 3: aspartate kinase (EC 2.7.2.4). Genes: AWB68_02004 (A0A158HHM8)
  L-aspartate + ATP = 4-phospho-L-aspartate + ADP [RHEA:23776]
Step 2 of 3: aspartate-semialdehyde dehydrogenase (EC 1.2.1.11). Genes: asd (AWB68_03374, A0A158J4C8)
  L-aspartate 4-semialdehyde + phosphate + NADP(+) = 4-phospho-L-aspartate + NADPH + H(+) [RHEA:24284]

Sub-pathway: O-succinyl-L-homoserine from L-homoserine
Step 1 of 1: homoserine O-succinyltransferase (EC 2.3.1.46). Genes: metXS (AWB68_00598, A0A158FG54)
  L-homoserine + succinyl-CoA = O-succinyl-L-homoserine + CoA [RHEA:22008]

Sub-pathway: L-homocysteine from O-succinyl-L-homoserine
Step 1 of 1. Genes: metZ (AWB68_03386, A0A158J4J6)
  O-succinyl-L-homoserine + hydrogen sulfide = L-homocysteine + succinate [RHEA:27826]

Sub-pathway: L-methionine from L-homocysteine (MetE route)
Step 1 of 1: 5-methyltetrahydropteroyltriglutamate--homocysteine S-methyltransferase (EC 2.1.1.14). Genes: metE (AWB68_02725, A0A158IJ60)
  5-methyltetrahydropteroyltri-L-glutamate + L-homocysteine = tetrahydropteroyltri-L-glutamate + L-methionine [RHEA:21196]

Sub-pathway: L-methionine from L-homocysteine (MetH route)
Step 1 of 1: methionine synthase (EC 2.1.1.13). Genes: AWB68_03951 (A0A158JKX7)
  (6S)-5-methyl-5,6,7,8-tetrahydrofolate + L-homocysteine = (6S)-5,6,7,8-tetrahydrofolate + L-methionine [RHEA:11172]

Not placed at a step:
Other members. Genes: AWB68_03734 (A0A158JCJ5)

Pathway: L-methionine biosynthesis via de novo pathway (amino-acid biosynthesis) in Caballeronia choica.
